Vitamins and Cofactor Biosynthesis in Leptospira meyeri serovar Hardjo str Went 5
Subsystem of EMBL GEMs Leptospira meyeri serovar Hardjo str Went 5, a genome-scale metabolic model of Leptospira meyeri serovar Hardjo str Went 5. It holds 9 reactions and 5 genes.
The model file names no subsystems; reactions are grouped by the subsystem or pathway that their identifiers have in BiGG, VMH, KEGG or MetaCyc, so a group may be only a fragment of its pathway.

1. Acyl Carrier Protein Synthase, EC 3.6.1.-
   Coenzyme A + H2O => 2 H+ + Pantetheine 4'-phosphate + Adenosine 3',5'-bisphosphate  (cytosol)
   Genes: WP_004784383.1

2. Futalosine synthase
   Chorismate + H+ + IMP + Phosphoenolpyruvate => CO2 + 2 Phosphate + Pyruvate + Futalosine  (cytosol)

3. Futalosine hydrolase, EC 3.2.2.26
   H2O + Futalosine => Hypoxanthine + De-hypoxanthine futalosine  (cytosol)

4. Dehypoxanthinylfutalosine cyclase
   2 S-Adenosyl-L-methionine + 2 Flavodoxin reduced + De-hypoxanthine futalosine => 2 5'-Deoxyadenosine + 2 Flavodoxin semi oxidized + 2 L-Methionine + Cyclic de-hypoxanthine futalosine  (cytosol)
   Genes: mqnC

5. 1,4-dihydroxy-6-naphthoate synthase
   Cyclic de-hypoxanthine futalosine => 1,4-Dihydroxy-2-naphthoate + D-Glyceraldehyde  (cytosol)
   Genes: CLV96_RS14770

6. Hydroxymethylpyrimidine kinase (CTP)
   4-Amino-5-hydroxymethyl-2-methylpyrimidine + CTP => 4-Amino-2-methyl-5-phosphomethylpyrimidine + CDP + H+  (cytosol)
   Genes: thiD

7. Hydroxymethylpyrimidine kinase (UTP)
   4-Amino-5-hydroxymethyl-2-methylpyrimidine + UTP => 4-Amino-2-methyl-5-phosphomethylpyrimidine + H+ + UDP  (cytosol)
   Genes: thiD

8. Hydroxymethylpyrimidine kinase (GTP)
   4-Amino-5-hydroxymethyl-2-methylpyrimidine + GTP => 4-Amino-2-methyl-5-phosphomethylpyrimidine + GDP + H+  (cytosol)
   Genes: thiD

9. Phosphopantothenate-cysteine ligase, EC 6.3.2.5
   D-4'-Phosphopantothenate + CTP + L-Cysteine => N-((R)-4-Phosphopantothenoyl)-L-cysteine + CDP + H+ + Phosphate  (cytosol)
   Genes: CLV96_RS07480